Ligand: GUS1
Organism: Arabidopsis thaliana

Receptors in cell-cell communication lists:
AT1G24140: listed by PlantPhoneDB; from STRING
AT1G59970: listed by PlantPhoneDB; from STRING
AT2G45040: listed by PlantPhoneDB; from STRING
AT4G16640: listed by PlantPhoneDB; from STRING
MMP: listed by PlantPhoneDB; from STRING